Organism: Kocuria turfanensis. Proteins placed by automatic annotation (unreviewed entries).

Member: beta-ketoacyl-[acyl-carrier-protein] synthase III (EC 2.3.1.180). Genes: fabH (KTU01_03290, A0A512I924)
  malonyl-[ACP] + acetyl-CoA + H(+) = 3-oxobutanoyl-[ACP] + CO2 + CoA [RHEA:12080]
Member: beta-ketoacyl-[acyl-carrier-protein] synthase I (EC 2.3.1.41); beta-ketoacyl-[acyl-carrier-protein] synthase II (EC 2.3.1.179). Genes: KTU01_03270 (A0A512I927)
  a fatty acyl-[ACP] + malonyl-[ACP] + H(+) = a 3-oxoacyl-[ACP] + holo-[ACP] + CO2 [RHEA:22836]
  (9Z)-hexadecenoyl-[ACP] + malonyl-[ACP] + H(+) = 3-oxo-(11Z)-octadecenoyl-[ACP] + holo-[ACP] + CO2 [RHEA:55040]
Other members. Genes: acpP (KTU01_03280, A0A512I923), KTU01_23360 (A0A512IES2)

Pathway: fatty acid biosynthesis (lipid metabolism) in Kocuria turfanensis.
